Solute transport > carrier-mediated transport > BART superfamily > BASS family
Carpinus fangiana, MapMan bin assignment (PLAZA 5.0)

Identifier: 24.2.5.1
Parent bin: Solute transport > carrier-mediated transport > BART superfamily
Child terms with annotated genes: Solute transport > carrier-mediated transport > BART superfamily > BASS family > 2-keto acid transporter (BAT) (4); Solute transport > carrier-mediated transport > BART superfamily > BASS family > small solute transporter (BASS) (2)

Solute transport > carrier-mediated transport > BART superfamily > BASS family > 2-keto acid transporter (BAT) (4):
Cfa003304, Cfa004493, Cfa010672, Cfa012043

Solute transport > carrier-mediated transport > BART superfamily > BASS family > small solute transporter (BASS) (2):
Cfa010314, Cfa010034
